NRG3
Organism: Sus scrofa

Receptors in cell-cell communication lists:
- EGFR: listed by ConnectomeDB2025; inferred from the human pair; PMID 9772300
- ERBB2: listed by ConnectomeDB2025; inferred from the human pair; PMID 9772300
- ERBB3: listed by ConnectomeDB2025; inferred from the human pair; PMID 9772300
- ERBB4: listed by ConnectomeDB2025; inferred from the human pair; PMID 9275162, 9772300